Nitrotoluene degradation - Vibrio fluvialis
KEGG pathway vfl00633
Organism: Vibrio fluvialis (Prokaryotes > Bacteria > other Gammaproteobacteria > Vibrio)
Projected from a reference pathway through KEGG orthologs, so not all of it need apply to this organism.
Only part of this genome's gene assignments is listed here.
Class: Metabolism > Xenobiotics biodegradation and metabolism

Reactions
Trinitrotoluene => 4-Hydroxylamino-2,6-dinitrotoluene. Trinitrotoluene + 2 NADPH + 2 H+ <=> 4-Hydroxylamino-2,6-dinitrotoluene + 2 NADP+ + H2O (R08014, EC 1.-.-.-). Catalysed by nitroreductase / dihydropteridine reductase: AL536_12995; N-ethylmaleimide reductase: AL536_00530, AL536_06860.
Trinitrotoluene => 4-Hydroxylamino-2,6-dinitrotoluene. Trinitrotoluene + 2 NADH + 2 H+ <=> 4-Hydroxylamino-2,6-dinitrotoluene + 2 NAD+ + H2O (R08017, EC 1.-.-.-). Catalysed by nitroreductase / dihydropteridine reductase: AL536_12995; N-ethylmaleimide reductase: AL536_00530, AL536_06860.
Trinitrotoluene => 2-Hydroxylamino-4,6-dinitrotoluene. Trinitrotoluene + 2 NADH + 2 H+ <=> 2-Hydroxylamino-4,6-dinitrotoluene + 2 NAD+ + H2O (R08042, EC 1.-.-.-). Catalysed by nitroreductase / dihydropteridine reductase: AL536_12995; N-ethylmaleimide reductase: AL536_00530, AL536_06860.
